N-acetylmuramate degradation in Streptomyces fulvorobeus

Class: Amino-sugar metabolism. Proteins placed by automatic annotation (unreviewed entries).

Member: N-acetylmuramic acid 6-phosphate etherase (EC 4.2.1.126). Genes: murQ (Sfulv_34030, A0A7J0C7X3)
  N-acetyl-D-muramate 6-phosphate + H2O = N-acetyl-D-glucosamine 6-phosphate + (R)-lactate [RHEA:26410]
